Organism: Triticum aestivum
Source: MapMan bin assignment (PLAZA 5.0)

Genes assigned to this bin (6):
- LOC123097748 (mitochondrial import inner membrane translocase subunit TIM22-4)
- LOC123085606 (mitochondrial import inner membrane translocase subunit TIM22-4)
- LOC123136226 (mitochondrial import inner membrane translocase subunit TIM22-4)
- LOC123143733 (mitochondrial import inner membrane translocase subunit TIM22-4)
- LOC123092425 (mitochondrial import inner membrane translocase subunit TIM22-4)
- LOC123132197 (mitochondrial import inner membrane translocase subunit TIM22-4)

MapMan bin: Protein translocation > mitochondrion > inner mitochondrion membrane TIM22 insertion system > component Tim22
Identifier: 23.2.4.1
Parent bin: Protein translocation > mitochondrion > inner mitochondrion membrane TIM22 insertion system
